Organism: Marine Group I thaumarchaeote SCGC AAA799-E16. Proteins placed by automatic annotation (unreviewed entries).

Sub-pathway: CoA from (R)-pantothenate
Step 3 of 5: phosphopantothenoylcysteine decarboxylase (EC 4.1.1.36); phosphopantothenate--cysteine ligase (CTP) (EC 6.3.2.5). Genes: coaBC (AAA799E16_00447, A0A081S727)
  N-[(R)-4-phosphopantothenoyl]-L-cysteine + H(+) = (R)-4'-phosphopantetheine + CO2 [RHEA:16793]
  (R)-4'-phosphopantothenate + L-cysteine + CTP = N-[(R)-4-phosphopantothenoyl]-L-cysteine + CMP + diphosphate + H(+) [RHEA:19397]

Not placed at a step:
Member: 3-methyl-2-oxobutanoate hydroxymethyltransferase (EC 2.1.2.11). Genes: panB (AAA799E16_00446, A0A081S726)
  (6R)-5,10-methylene-5,6,7,8-tetrahydrofolate + 3-methyl-2-oxobutanoate + H2O = 2-dehydropantoate + (6S)-5,6,7,8-tetrahydrofolate [RHEA:11824]
Member: 4-phosphopantoate--beta-alanine ligase (EC 6.3.2.36). Genes: AAA799E16_00445 (A0A081S725)
  (R)-4-phosphopantoate + beta-alanine + ATP = (R)-4'-phosphopantothenate + AMP + diphosphate + H(+) [RHEA:27930]
Member: pantoate kinase (EC 2.7.1.169). Genes: AAA799E16_00444 (A0A081S724)
  (R)-pantoate + ATP = (R)-4-phosphopantoate + ADP + H(+) [RHEA:28246]

Pathway: coenzyme A biosynthesis (cofactor biosynthesis) in Marine Group I thaumarchaeote SCGC AAA799-E16.
